Organism: Callithrix jacchus

Ligands in cell-cell communication lists:
1. NPY: listed by ConnectomeDB2025; inferred from the human pair; PMID 15966750, 7559383, 7592910, 8632753
2. PPY: listed by ConnectomeDB2025; inferred from the human pair; PMID 15966750
3. PYY: listed by ConnectomeDB2025; inferred from the human pair; PMID 11408607, 7592910, 8632753

Receptor: NPY2R